DNA replication in Rariglobus hedericola

Class: Genetic information processing. Proteins placed by automatic annotation (unreviewed entries).

Member: ribonucleoside-diphosphate reductase (EC 1.17.4.1). Genes: FPL22_12890 (A0A556QK27), FPL22_12895 (A0A556QK50)
  a 2'-deoxyribonucleoside 5'-diphosphate + [thioredoxin]-disulfide + H2O = a ribonucleoside 5'-diphosphate + [thioredoxin]-dithiol [RHEA:23252]
